# Methane metabolism - Yersinia aleksiciae
KEGG pathway yak00680
Organism: Yersinia aleksiciae (Prokaryotes > Bacteria > Enterobacteria > Yersinia)
The steps and any description are KEGG's general ones. This genome's genes are matched to them by orthology.
Class: Metabolism > Energy metabolism

## Formaldehyde assimilation, xylulose monophosphate pathway (module M00344, partly present)
1. Formaldehyde => Glycerone. Reaction R01440. No gene is listed for this step.
2. Glycerone => Glycerone phosphate. Reaction R01011. No gene is listed for this step.
3. Glycerone phosphate <=> D-Fructose 1,6-bisphosphate. D-Fructose 1,6-bisphosphate <=> Glycerone phosphate + D-Glyceraldehyde 3-phosphate (R01068, EC 4.1.2.13). Catalysed by fructose-bisphosphate aldolase, class II: ACZ76_05200.
4. D-Fructose 1,6-bisphosphate => D-Fructose 6-phosphate. D-Fructose 1,6-bisphosphate + H2O <=> D-Fructose 6-phosphate + Orthophosphate (R00762, EC 3.1.3.11). Catalysed by fructose-1,6-bisphosphatase II: ACZ76_09735; fructose-1,6-bisphosphatase I: ACZ76_11340.

## Further reactions
  Glycine => L-Serine. 5,10-Methylenetetrahydrofolate + Glycine + H2O <=> Tetrahydrofolate + L-Serine (R00945, EC 2.1.2.1). Catalysed by glycine hydroxymethyltransferase: ACZ76_03865.
  2-Phospho-D-glycerate <=> Phosphoenolpyruvate. 2-Phospho-D-glycerate <=> Phosphoenolpyruvate + H2O (R00658, EC 4.2.1.11). Catalysed by enolase 1/2/3: eno (ACZ76_12855).
  Phosphoenolpyruvate => Oxaloacetate. Orthophosphate + Oxaloacetate <=> H2O + Phosphoenolpyruvate + CO2 (R00345, EC 4.1.1.31). Catalysed by phosphoenolpyruvate carboxylase: ACZ76_09750.
  Oxaloacetate => (S)-Malate. (S)-Malate + NAD+ <=> Oxaloacetate + NADH + H+ (R00342, EC 1.1.1.37). Catalysed by malate dehydrogenase: ACZ76_11360.
  (2R)-3-Sulfolactate => 3-Sulfopyruvate. (2R)-3-Sulfolactate + NAD+ <=> 3-Sulfopyruvate + NADH + H+ (R07136, EC 1.1.1.37). Catalysed by malate dehydrogenase: ACZ76_11360.
  D-Fructose 6-phosphate => D-Fructose 1,6-bisphosphate. ATP + D-Fructose 6-phosphate <=> ADP + D-Fructose 1,6-bisphosphate (R00756, EC 2.7.1.11). Catalysed by 6-phosphofructokinase 1: ACZ76_09630.
  L-Serine => 5,10-Methylenetetrahydromethanopterin. L-Serine + 5,6,7,8-Tetrahydromethanopterin <=> 5,10-Methylenetetrahydromethanopterin + Glycine + H2O (R09099, EC 2.1.2.1). Catalysed by glycine hydroxymethyltransferase: ACZ76_03865.
  Formate => CO2. Formate + NAD+ <=> H+ + CO2 + NADH (R00519, EC 1.17.1.9). Catalysed by formate dehydrogenase major subunit: ACZ76_08690, ACZ76_08695; formate dehydrogenase iron-sulfur subunit: ACZ76_08700; formate dehydrogenase subunit gamma: ACZ76_08705.
  CO2 => Formate. CO2 + Hydrogen <=> Formate (R12754, EC 1.17.98.5). Catalysed by formate dehydrogenase (hydrogenase) / hydrogen-dependent carbon dioxide reductase: ACZ76_02080.
  S-(Hydroxymethyl)glutathione => S-Formylglutathione. S-(Hydroxymethyl)glutathione + NAD+ <=> S-Formylglutathione + NADH + H+ (R06983, EC 1.1.1.284). Catalysed by S-(hydroxymethyl)glutathione dehydrogenase / alcohol dehydrogenase: ACZ76_02135.
  S-Formylglutathione => Formate. S-Formylglutathione + H2O <=> Formate + Glutathione (R00527, EC 3.1.2.12). Catalysed by S-formylglutathione hydrolase: ACZ76_02140.

## Other genes on the map
  ACZ76_16090: cytochrome [K03532]

## Modules complete in this genome
  Serine biosynthesis, glycerate-3P => serine (M00020)
